A KEGG organism pathway
Organism: Colobus angolensis palliatus (Angola colobus) (Eukaryotes > Animals > Mammals > Primates)
The steps and any description are KEGG's general ones. This genome's genes are matched to them by orthology.

Reaction sequence 1
Step 1: trans,trans-Farnesyl diphosphate => Presqualene diphosphate. 2 trans,trans-Farnesyl diphosphate <=> Diphosphate + Presqualene diphosphate (R00702, EC 2.5.1.21). Catalysed by farnesyl-diphosphate farnesyltransferase: FDFT1 (105512393).
Step 2: Presqualene diphosphate => Squalene. Presqualene diphosphate + NADPH + H+ <=> Diphosphate + Squalene + NADP+ (R02872, EC 2.5.1.21). Catalysed by farnesyl-diphosphate farnesyltransferase: FDFT1.
Step 3: Squalene => (S)-2,3-Epoxysqualene. Squalene + Oxygen + [Reduced NADPH---hemoprotein reductase] <=> (S)-2,3-Epoxysqualene + [Oxidized NADPH---hemoprotein reductase] + H2O (R02874, EC 1.14.14.17). Catalysed by squalene monooxygenase: SQLE (105509084).
Step 4: (S)-2,3-Epoxysqualene <=> Lanosterol (R03199, EC 5.4.99.7). Catalysed by lanosterol synthase: LSS (105520449).
Step 5: Lanosterol => 4,4-Dimethyl-5alpha-cholesta-8,14,24-trien-3beta-ol. Lanosterol + 3 [Reduced NADPH---hemoprotein reductase] + 3 Oxygen <=> 4,4-Dimethyl-5alpha-cholesta-8,14,24-trien-3beta-ol + Formate + 3 [Oxidized NADPH---hemoprotein reductase] + 4 H2O (R05640, EC 1.14.14.154). Catalysed by sterol 14alpha-demethylase: CYP51A1 (105527047).
Step 6: 4,4-Dimethyl-5alpha-cholesta-8,14,24-trien-3beta-ol => 14-Demethyllanosterol. 14-Demethyllanosterol + NADP+ <=> 4,4-Dimethyl-5alpha-cholesta-8,14,24-trien-3beta-ol + NADPH + H+ (R05639, EC 1.3.1.70). Catalysed by Delta14-sterol reductase: TM7SF2 (105512175); Delta14-sterol reductase (lamin-B receptor): LBR (105516699).
Step 7: 14-Demethyllanosterol => 4alpha-Methylzymosterol-4-carboxylate. 14-Demethyllanosterol + 6 Ferrocytochrome b5 + 3 Oxygen + 6 H+ <=> 4alpha-Methylzymosterol-4-carboxylate + 6 Ferricytochrome b5 + 4 H2O (R07509, EC 1.14.18.9). Catalysed by methylsterol monooxygenase: MSMO1 (105524412).
Step 8: 4alpha-Methylzymosterol-4-carboxylate => 3-Keto-4-methylzymosterol. 4alpha-Methylzymosterol-4-carboxylate + NADP+ <=> 3-Keto-4-methylzymosterol + NADPH + H+ + CO2 (R07494, EC 1.1.1.170). Catalysed by sterol-4alpha-carboxylate 3-dehydrogenase (decarboxylating): NSDHL (105525472).
Step 9: 3-Keto-4-methylzymosterol => 4alpha-Methylzymosterol. 3-Keto-4-methylzymosterol + NADPH + H+ <=> 4alpha-Methylzymosterol + NADP+ (R07495, EC 1.1.1.270). Catalysed by 17beta-estradiol 17-dehydrogenase / 3beta-hydroxysteroid 3-dehydrogenase: HSD17B7 (105519588).
Step 10: 4alpha-Methylzymosterol => 4alpha-Carboxy-5alpha-cholesta-8,24-dien-3beta-ol. 4alpha-Methylzymosterol + 6 Ferrocytochrome b5 + 3 Oxygen + 6 H+ <=> 4alpha-Carboxy-5alpha-cholesta-8,24-dien-3beta-ol + 6 Ferricytochrome b5 + 4 H2O (R12403, EC 1.14.18.9). Catalysed by methylsterol monooxygenase: MSMO1.
Step 11: 4alpha-Carboxy-5alpha-cholesta-8,24-dien-3beta-ol => Zymosterone. 4alpha-Carboxy-5alpha-cholesta-8,24-dien-3beta-ol + NADP+ <=> Zymosterone + NADPH + H+ + CO2 (R12404, EC 1.1.1.170). Catalysed by sterol-4alpha-carboxylate 3-dehydrogenase (decarboxylating): NSDHL.
Step 12: Zymosterone => Zymosterol. Zymosterone + NADPH + H+ <=> Zymosterol + NADP+ (R12405, EC 1.1.1.270). Catalysed by 17beta-estradiol 17-dehydrogenase / 3beta-hydroxysteroid 3-dehydrogenase: HSD17B7.
Step 13: Zymosterol <=> 5alpha-Cholest-8-en-3beta-ol. Zymosterol + NADPH + H+ <=> 5alpha-Cholest-8-en-3beta-ol + NADP+ (R07498, EC 1.3.1.72). Catalysed by Delta24-sterol reductase: DHCR24 (105500715).
Step 14: 5alpha-Cholest-8-en-3beta-ol => Lathosterol. Lathosterol <=> 5alpha-Cholest-8-en-3beta-ol (R03353, EC 5.3.3.5). Catalysed by cholestenol Delta-isomerase: EBP (105515017).
Step 15: Lathosterol => 7-Dehydrocholesterol. Lathosterol + 2 Ferrocytochrome b5 + Oxygen + 2 H+ <=> 7-Dehydrocholesterol + 2 Ferricytochrome b5 + 2 H2O (R07215, EC 1.14.19.20). Catalysed by Delta7-sterol 5-desaturase: SC5D (105501143).
Step 16: 7-Dehydrocholesterol => Cholesterol. Cholesterol + NAD+ <=> 7-Dehydrocholesterol + NADH + H+ (R01451, EC 1.3.1.21). Catalysed by 7-dehydrocholesterol reductase: DHCR7 (105503255). Alternatively: Cholesterol + NADP+ <=> 7-Dehydrocholesterol + NADPH + H+ (R01456, EC 1.3.1.21). Catalysed by 7-dehydrocholesterol reductase: DHCR7.

Reaction sequence 2
Step 1: 7-Dehydrocholesterol => Vitamin D3. 7-Dehydrocholesterol + hn <=> Vitamin D3 (R03311). Non-enzymatic.
Step 2: Vitamin D3 => Calcidiol. Calcidiol + [Oxidized NADPH---hemoprotein reductase] + H2O <=> Vitamin D3 + [Reduced NADPH---hemoprotein reductase] + Oxygen (R03611, EC 1.14.14.24). Catalysed by vitamin D 25-hydroxylase: CYP2R1 (105521908).
Step 3: Calcidiol => Calcitriol. Calcidiol + 2 Reduced adrenal ferredoxin + 2 H+ + Oxygen <=> Calcitriol + Oxidized adrenal ferredoxin + H2O (R03610, EC 1.14.15.18). Catalysed by calcidiol 1-monooxygenase (25-hydroxyvitamin D3 1alpha-hydroxylase): CYP27B1 (105500481).

Further reactions
Obtusifoliol => 4alpha-Methyl-5alpha-ergosta-8,14,24(28)-trien-3beta-ol. Obtusifoliol + 3 [Reduced NADPH---hemoprotein reductase] + 3 Oxygen <=> 4alpha-Methyl-5alpha-ergosta-8,14,24(28)-trien-3beta-ol + Formate + 3 [Oxidized NADPH---hemoprotein reductase] + 4 H2O (R05731, EC 1.14.14.154). Catalysed by sterol 14alpha-demethylase: CYP51A1.
4alpha-Methyl-5alpha-ergosta-8,14,24(28)-trien-3beta-ol => 4alpha-Methylfecosterol. 4alpha-Methyl-5alpha-ergosta-8,14,24(28)-trien-3beta-ol + NADPH + H+ <=> 4alpha-Methylfecosterol + NADP+ (R07483, EC 1.3.1.70). Catalysed by Delta14-sterol reductase: TM7SF2.
4alpha-Methylfecosterol <=> 24-Methylenelophenol (R07484, EC 5.3.3.5). Catalysed by cholestenol Delta-isomerase: EBP.
Delta7-Avenasterol => 5-Dehydroavenasterol. Delta7-Avenasterol + 2 Ferrocytochrome b5 + Oxygen + 2 H+ <=> 5-Dehydroavenasterol + 2 Ferricytochrome b5 + 2 H2O (R07486, EC 1.14.19.20). Catalysed by Delta7-sterol 5-desaturase: SC5D.
5-Dehydroavenasterol <=> Isofucosterol (R07487, EC 1.3.1.21). Catalysed by 7-dehydrocholesterol reductase: DHCR7.
Isofucosterol => beta-Sitosterol. Isofucosterol + NADPH + H+ <=> beta-Sitosterol + NADP+ (R07488, EC 1.3.1.-). Catalysed by Delta24-sterol reductase: DHCR24.
Episterol => 5-Dehydroepisterol. Episterol + 2 Ferrocytochrome b5 + Oxygen + 2 H+ <=> 5-Dehydroepisterol + 2 Ferricytochrome b5 + 2 H2O (R07491, EC 1.14.19.20). Catalysed by Delta7-sterol 5-desaturase: SC5D.
5-Dehydroepisterol <=> 24-Methylenecholesterol (R07492, EC 1.3.1.21). Catalysed by 7-dehydrocholesterol reductase: DHCR7.
24-Methylenecholesterol => Campesterol. 24-Methylenecholesterol + NADPH + H+ <=> Campesterol + NADP+ (R07493, EC 1.3.1.-). Catalysed by Delta24-sterol reductase: DHCR24.
Episterol => 5,7,24(28)-Ergostatrienol. Episterol + 2 Ferrocytochrome b5 + Oxygen + 2 H+ <=> 5,7,24(28)-Ergostatrienol + 2 Ferricytochrome b5 + 2 H2O (R07505). Catalysed by Delta7-sterol 5-desaturase: SC5D.
24-Methylenecholesterol => 24-epi-Campesterol. 24-Methylenecholesterol + NADPH + H+ <=> 24-epi-Campesterol + NADP+ (R11096, EC 1.3.1.-). Catalysed by Delta24-sterol reductase: DHCR24.
Lanosterol <=> 24,25-Dihydrolanosterol. Lanosterol + NADPH + H+ <=> 24,25-Dihydrolanosterol + NADP+ (R03689, EC 1.3.1.72). Catalysed by Delta24-sterol reductase: DHCR24.
Lanosterol => 4,4-Dimethyl-5alpha-cholesta-8,14,24-trien-3beta-ol. Lanosterol + 6 Reduced ferredoxin + 6 H+ + 3 Oxygen <=> 4,4-Dimethyl-5alpha-cholesta-8,14,24-trien-3beta-ol + Formate + 6 Oxidized ferredoxin + 4 H2O (R12323, EC 1.14.15.36). Catalysed by sterol 14alpha-demethylase: CYP51A1.
14-Demethyllanosterol <=> 4,4-Dimethyl-5alpha-cholesta-8-en-3beta-ol. 14-Demethyllanosterol + NADPH + H+ <=> 4,4-Dimethyl-5alpha-cholesta-8-en-3beta-ol + NADP+ (R07499, EC 1.3.1.72). Catalysed by Delta24-sterol reductase: DHCR24.
Zymosterol <=> 5alpha-Cholesta-7,24-dien-3beta-ol (R04804, EC 5.3.3.5). Catalysed by cholestenol Delta-isomerase: EBP.
7-Dehydrodesmosterol <=> 7-Dehydrocholesterol. 7-Dehydrodesmosterol + NADPH + H+ <=> 7-Dehydrocholesterol + NADP+ (R07507, EC 1.3.1.72). Catalysed by Delta24-sterol reductase: DHCR24.
Lathosterol <=> 5alpha-Cholesta-7,24-dien-3beta-ol. Lathosterol + NADP+ <=> 5alpha-Cholesta-7,24-dien-3beta-ol + NADPH + H+ (R05703, EC 1.3.1.72). Catalysed by Delta24-sterol reductase: DHCR24.
Cholesterol <=> Desmosterol. Cholesterol + NADP+ <=> Desmosterol + H+ + NADPH (R01457, EC 1.3.1.72). Catalysed by Delta24-sterol reductase: DHCR24.
Cholesterol <=> Cholesterol ester. Acyl-CoA + Cholesterol <=> CoA + Cholesterol ester (R01461, EC 2.3.1.26). Catalysed by sterol O-acyltransferase: SOAT2 (105503675), SOAT1 (105518253).
Cholesterol ester => Cholesterol. Cholesterol ester + H2O <=> Cholesterol + Fatty acid (R01462, EC 3.1.1.13). Catalysed by lysosomal acid lipase/cholesteryl ester hydrolase: LIPA (105515914); bile salt-stimulated lipase: CEL (105504140).
Calcidiol => Secalciferol. Calcidiol + 2 Reduced adrenal ferredoxin + 2 H+ + Oxygen <=> Secalciferol + 2 Oxidized adrenal ferredoxin + H2O (R09516, EC 1.14.15.16). Catalysed by vitamin D3 24-hydroxylase: CYP24A1 (105507983).
Calcitriol => Calcitetrol. Calcitriol + 2 Reduced adrenal ferredoxin + 2 H+ + Oxygen <=> Calcitetrol + 2 Oxidized adrenal ferredoxin + H2O (R09515, EC 1.14.15.16). Catalysed by vitamin D3 24-hydroxylase: CYP24A1.

This pathway is Steroid biosynthesis - Colobus angolensis palliatus (Angola colobus).
KEGG pathway cang00100
Class: Metabolism > Lipid metabolism

Modules complete in this genome
Cholecalciferol biosynthesis (M00103)
Cholesterol biosynthesis, FPP => cholesterol (M00101)
